One subsystem of AGORA2 Escherichia coli ERR2221227, a genome-scale metabolic model of Escherichia coli ERR2221227, version 2.01: 10 reactions and 9 genes.

1. 4-amino-5-hydroxymethyl-2-methylpyrimidine synthetase
   5-amino-1-(5-phospho-D-ribosyl)imidazole + Water → 4-Amino-5-hydroxymethyl-2-methylpyrimidine + glycolaldehyde + 0.5 O2 + hydrogenphosphate  (cytosol)
   Genes: ERR2221227.contigs.RAST.CDS.1584

2. hydroxymethylpyrimidine kinase (ATP), EC 2.7.1.49
   4-Amino-5-hydroxymethyl-2-methylpyrimidine + ATP → 4-Amino-2-methyl-5-phosphomethylpyrimidine + ADP + proton  (cytosol)
   Genes: ERR2221227.contigs.RAST.CDS.4628

3. phosphomethylpyrimidine kinase, EC 2.7.4.7
   4-Amino-2-methyl-5-phosphomethylpyrimidine + ATP → 2-Methyl-4-amino-5-hydroxymethylpyrimidine diphosphate + ADP  (cytosol)
   Genes: ERR2221227.contigs.RAST.CDS.4628

4. thiamine-phosphate diphosphorylase, EC 2.5.1.3
   2-Methyl-4-amino-5-hydroxymethylpyrimidine diphosphate + 4-Methyl-5-(2-phosphoethyl)-thiazole + proton → Diphosphate + Thiamin monophosphate  (cytosol)
   Genes: ERR2221227.contigs.RAST.CDS.1583

5. Thiamin Phosphatase, EC 3.1.3.1, 3.1.3.100, 3.1.3.2
   Water + Thiamin monophosphate → hydrogenphosphate + Thiamin  (cytosol)

6. thiamine kinase, EC 2.7.1.89
   ATP + Thiamin → ADP + proton + Thiamin monophosphate  (cytosol)
   Genes: ERR2221227.contigs.RAST.CDS.875

7. thiamine-phosphate kinase, EC 2.7.4.16
   ATP + Thiamin monophosphate → ADP + Thiamine diphosphate  (cytosol)
   Genes: ERR2221227.contigs.RAST.CDS.2412

8. 4-amino-2-methyl-5-phosphomethylpyrimidine synthetase
   5-amino-1-(5-phospho-D-ribosyl)imidazole + Water + Nicotinamide adenine dinucleotide → 4-Amino-2-methyl-5-phosphomethylpyrimidine + 2 Formate + 3 proton + Nicotinamide adenine dinucleotide - reduced  (cytosol)

9. hydroxyethylthiazole kinase, EC 2.7.1.50
   4-Methyl-5-(2-hydroxyethyl)-thiazole + ATP → 4-Methyl-5-(2-phosphoethyl)-thiazole + ADP + proton  (cytosol)
   Genes: ERR2221227.contigs.RAST.CDS.4629

10. thiazole phosphate synthesis
   ATP + L-cysteine + 1-deoxy-D-xylulose 5-phosphate + L-tyrosine → 4-Hydroxy-benzyl alcohol + 4-Methyl-5-(2-phosphoethyl)-thiazole + L-alanine + AMP + Carbon dioxide + Water + proton + Diphosphate  (cytosol)
   Genes: ERR2221227.contigs.RAST.CDS.1582 and ERR2221227.contigs.RAST.CDS.1580 and unknown gene and ERR2221227.contigs.RAST.CDS.1581 and unknown genes

Genes: ERR2221227.contigs.RAST.CDS.1584, ERR2221227.contigs.RAST.CDS.4629, ERR2221227.contigs.RAST.CDS.4628, ERR2221227.contigs.RAST.CDS.1582, ERR2221227.contigs.RAST.CDS.1580, ERR2221227.contigs.RAST.CDS.1581, ERR2221227.contigs.RAST.CDS.875, ERR2221227.contigs.RAST.CDS.2412, ERR2221227.contigs.RAST.CDS.1583

Subsystem: Thiamine metabolism